AGORA2 Parabacteroides distasonis ERR2230165: Inositol phosphate metabolism
Organism: Parabacteroides distasonis ERR2230165
5 reactions and 8 genes.
Reactions are grouped by the subsystem they have in other AGORA2 strains.

1. Myo-Inositol 1-Phosphatase (MI1PP), EC 3.1.3.25
   H2O + 1D-myo-inositol 1-phosphate(2-) -> myo-inositol + phosphate  (cytoplasm)
   Genes: ERR2230165.contigs.RAST.CDS.3670

2. inositol 2 dehydrogenase (INS2D), EC 1.1.1.18
   myo-inositol + NAD+ -> 2-Inosose + H+ + NADH  (cytoplasm)
   Genes: ERR2230165.contigs.RAST.CDS.427 or ERR2230165.contigs.RAST.CDS.3776 or ERR2230165.contigs.RAST.CDS.484 or ERR2230165.contigs.RAST.CDS.430 or ERR2230165.contigs.RAST.CDS.1577

3. 2-Inosose dehydratase (2INSD), EC 4.2.1.44
   2-Inosose -> D-2,3-Diketo 4-deoxy-epi-inositol + H2O  (cytoplasm)
   Genes: ERR2230165.contigs.RAST.CDS.485 or ERR2230165.contigs.RAST.CDS.3948

4. Myo-Inositol 3-Phosphatase (MI3PP), EC 3.1.3.25
   H2O + 1D-myo-inositol 3-phosphate(2-) -> myo-inositol + phosphate  (cytoplasm)
   Genes: ERR2230165.contigs.RAST.CDS.3670

5. Myo-Inositol 4-Phosphatase (MI4PP), EC 3.1.3.25
   H2O + 1D-myo-inositol 4-phosphate(2-) -> myo-inositol + phosphate  (cytoplasm)
   Genes: ERR2230165.contigs.RAST.CDS.3670

Genes: ERR2230165.contigs.RAST.CDS.485, ERR2230165.contigs.RAST.CDS.3948, ERR2230165.contigs.RAST.CDS.427, ERR2230165.contigs.RAST.CDS.3776, ERR2230165.contigs.RAST.CDS.484, ERR2230165.contigs.RAST.CDS.430, ERR2230165.contigs.RAST.CDS.1577, ERR2230165.contigs.RAST.CDS.3670